Phytoene biosynthesis in Jonesia denitrificans DSM 20603

Class: Carotenoid biosynthesis. Proteins placed by automatic annotation (unreviewed entries).

Other members. Genes: Jden_0341 (C7QZK6)
